Folate biosynthesis in Candidatus Dependentiae bacterium Noda2021

Genome GCA_020886235.1 (Other_Bacteria); 1 of 9 orthologous groups present.

- FolC, Folylpolyglutamate synthase/Dihydrofolate synthase (COG0285; EC 6.3.2.12;EC 6.3.2.17): Noda2021_08450 (BDC34887.1, 469 aa)
Not found in this genome: FolE (COG0302), FolE2 (COG1469), NIF3 (COG0327), PhoA (COG1785), FolB (COG1539), FolK (COG0801), FolP (COG0294), FolA (COG0262)
